# Thiamine metabolism - Vicugna pacos (alpaca)
KEGG pathway vpc00730
Organism: Vicugna pacos (alpaca) (Eukaryotes > Animals > Mammals > Artiodactyla)
Projected from a reference pathway through KEGG orthologs, so not all of it need apply to this organism.
Class: Metabolism > Metabolism of cofactors and vitamins

[Reactions]
  Thiamin monophosphate => Thiamine. Thiamin monophosphate + H2O <=> Thiamine + Orthophosphate (R02135, EC 3.1.3.1, 3.1.3.2). Catalysed by alkaline phosphatase: ALPL (102528982), ALPI (102538088), 102538358, 102538606; low molecular weight phosphotyrosine protein phosphatase: ACP1 (102532335).
  Thiamine => Thiamin diphosphate. ATP + Thiamine <=> AMP + Thiamin diphosphate (R00619, EC 2.7.6.2). Catalysed by thiamine pyrophosphokinase: TPK1 (102533352).
  Thiamin diphosphate => Thiamin monophosphate. Thiamin diphosphate + H2O <=> Thiamin monophosphate + Orthophosphate (R00615, EC 3.6.1.15). Catalysed by nucleoside-triphosphatase: NTPCR (102541079).
  Thiamin triphosphate => Thiamin diphosphate. Thiamin triphosphate + H2O <=> Thiamin diphosphate + Orthophosphate (R00618, EC 3.6.1.28). Catalysed by thiamine-triphosphatase: THTPA (102534723).
  Thiamin diphosphate => Thiamin triphosphate. Thiamin diphosphate + ADP <=> Thiamin triphosphate + AMP (R11319, EC 2.7.4.3). Catalysed by adenylate kinase: AK5 (102533101), AK2 (102534203), AK7 (102536693), AK4 (102543971), AK1 (102545818), AK8 (102545873), 107033704.
  [Enzyme]-cysteine + L-Cysteine => [Enzyme]-S-sulfanylcysteine. [Enzyme]-cysteine + L-Cysteine <=> [Enzyme]-S-sulfanylcysteine + L-Alanine (R07460, EC 2.8.1.7). Catalysed by cysteine desulfurase: NFS1 (102533487).
